# Sulfur relay system - Nipponia nippon (crested ibis)
KEGG pathway nni04122
Organism: Nipponia nippon (crested ibis) (Eukaryotes > Animals > Birds > other Neoaves)
The steps and any description are KEGG's general ones. This genome's genes are matched to them by orthology.
Class: Genetic Information Processing > Folding, sorting and degradation

Interactions and regulation (reference wiring, genes placed by orthology)
- Key: -> activation, -| inhibition, => induced expression, =| repressed expression, --- binding, -+- dissociation, ..> indirect effect, -/- lost interaction, ... state change.
- NFS1 -> TST/MPST
- TST/MPST -> MOCS3
- NFS1 -> MOCS3
- URM1 -> MOCS3
- 104012502 [MOCS2B]/104018471 [MOCS2B] --- MOCS3; MOCS2

Genes
- NFS1 (104020012): cysteine desulfurase, mitochondrial [K04487; EC 2.8.1.7]
- TST (104021582): thiosulfate sulfurtransferase isoform X1 [K01011; EC 2.8.1.1, 2.8.1.2]
- MPST (104021584): 3-mercaptopyruvate sulfurtransferase isoform X1 [K01011; EC 2.8.1.1, 2.8.1.2]
- URM1 (104023248): ubiquitin-related modifier 1 [K12161]
- MOCS3 (104013098): adenylyltransferase and sulfurtransferase MOCS3 [K11996; EC 2.7.7.80, 2.8.1.11]
- CTU2 (104023643): LOW QUALITY PROTEIN: cytoplasmic tRNA 2-thiolation protein 2 [K14169]
- MOCS2 (104012503): molybdopterin synthase sulfur carrier subunit-like [K21232]
- 104012502: molybdopterin synthase catalytic subunit [K03635; EC 2.8.1.12]
- 104018471: LOW QUALITY PROTEIN: molybdopterin synthase catalytic subunit-like [K03635; EC 2.8.1.12]
